A KEGG organism pathway
Organism: Flavihumibacter fluvii (Prokaryotes > Bacteria > Bacteroidota > Flavihumibacter)
Derived from the reference map by orthology, which does not show that the pathway is active here.

Reaction sequence 1:
1. L-Methionine => S-Adenosyl-L-methionine. Orthophosphate + Diphosphate + S-Adenosyl-L-methionine <=> ATP + L-Methionine + H2O (R00177, EC 2.5.1.6). Catalysed by S-adenosylmethionine synthetase: metK (KJS93_08065).
2. S-Adenosyl-L-methionine => S-Adenosyl-L-homocysteine. S-Adenosyl-L-methionine + DNA cytosine <=> S-Adenosyl-L-homocysteine + 5-Methylcytosine in DNA (R04858, EC 2.1.1.37). Catalysed by DNA (cytosine-5)-methyltransferase 1: dcm (KJS93_12830).
3. S-Adenosyl-L-homocysteine => L-Homocysteine. S-Adenosyl-L-homocysteine + H2O <=> Adenosine + L-Homocysteine (R00192, EC 3.13.2.1). Catalysed by adenosylhomocysteinase: ahcY (KJS93_05290).
4. L-Serine + L-Homocysteine => L-Cystathionine. L-Serine + L-Homocysteine <=> L-Cystathionine + H2O (R01290, EC 4.2.1.22). Catalysed by cystathionine beta-synthase: KJS93_01545.

Reaction sequence 2:
1. L-Serine <=> O-Acetyl-L-serine. L-Serine + Acetyl-CoA <=> O-Acetyl-L-serine + CoA (R00586, EC 2.3.1.30). Catalysed by serine O-acetyltransferase: KJS93_05775.
2. O-Acetyl-L-serine + Hydrogen sulfide => L-Cysteine. O-Acetyl-L-serine + Hydrogen sulfide <=> L-Cysteine + Acetate (R00897, EC 2.5.1.47). Catalysed by cysteine synthase: cysK (KJS93_05780).

Reaction sequence 3 (genes listed for only part of it):
1. L-Aspartate => 4-Phospho-L-aspartate. ATP + L-Aspartate <=> ADP + 4-Phospho-L-aspartate (R00480, EC 2.7.2.4). Catalysed by aspartate kinase: KJS93_08405, KJS93_10885; bifunctional aspartokinase / homoserine dehydrogenase 1: thrA (KJS93_10570).
2. 4-Phospho-L-aspartate => L-Aspartate 4-semialdehyde. L-Aspartate 4-semialdehyde + Orthophosphate + NADP+ <=> 4-Phospho-L-aspartate + NADPH + H+ (R02291, EC 1.2.1.11). Catalysed by aspartate-semialdehyde dehydrogenase: KJS93_14890.
3. L-Aspartate 4-semialdehyde <=> L-Homoserine. L-Homoserine + NAD+ <=> L-Aspartate 4-semialdehyde + NADH + H+ (R01773, EC 1.1.1.3). Catalysed by homoserine dehydrogenase: KJS93_00475; bifunctional aspartokinase / homoserine dehydrogenase 1: thrA. Alternatively: L-Homoserine + NADP+ <=> L-Aspartate 4-semialdehyde + NADPH + H+ (R01775, EC 1.1.1.3). Catalysed by homoserine dehydrogenase: KJS93_00475; bifunctional aspartokinase / homoserine dehydrogenase 1: thrA.
4. L-Homoserine <=> O-Succinyl-L-homoserine. Succinyl-CoA + L-Homoserine <=> CoA + O-Succinyl-L-homoserine (R01777, EC 2.3.1.46). Catalysed by homoserine O-acetyltransferase/O-succinyltransferase: metX (KJS93_00775).
5. O-Succinyl-L-homoserine => L-Cystathionine. Reaction R03260. No gene is listed for this step.
6. From the product of step 3: L-Homoserine => O-Phospho-L-homoserine. ATP + L-Homoserine <=> ADP + O-Phospho-L-homoserine (R01771, EC 2.7.1.39). Catalysed by homoserine kinase: KJS93_10575.
7. O-Phospho-L-homoserine => L-Cystathionine. Reaction R13363. No gene is listed for this step.
8. L-Cystathionine => L-Homocysteine. L-Cystathionine + H2O <=> L-Homocysteine + Ammonia + Pyruvate (R01286, EC 4.4.1.13). Catalysed by cysteine-S-conjugate beta-lyase: KJS93_17345, KJS93_00480.
9. L-Homocysteine => L-Methionine. 5-Methyltetrahydrofolate + L-Homocysteine <=> Tetrahydrofolate + L-Methionine (R00946, EC 2.1.1.13). Catalysed by 5-methyltetrahydrofolate--homocysteine methyltransferase: metH (KJS93_14735).

Further reactions:
* L-Methionine => Methanethiol. L-Methionine + H2O <=> Methanethiol + Ammonia + 2-Oxobutanoate (R00654, EC 4.4.1.11). Catalysed by methionine-gamma-lyase: KJS93_01605.
* Methanethiol => L-Methionine. O-Acetyl-L-homoserine + Methanethiol <=> L-Methionine + Acetate (R00651, EC 2.5.1.49). Catalysed by O-acetylhomoserine (thiol)-lyase: KJS93_17645.
* L-Homoserine => O-Acetyl-L-homoserine. Acetyl-CoA + L-Homoserine <=> CoA + O-Acetyl-L-homoserine (R01776, EC 2.3.1.31). Catalysed by homoserine O-acetyltransferase/O-succinyltransferase: metX.
* O-Acetyl-L-homoserine => L-Homocysteine. O-Acetyl-L-homoserine + Hydrogen sulfide <=> L-Homocysteine + Acetate (R01287, EC 2.5.1.49). Catalysed by O-acetylhomoserine (thiol)-lyase: KJS93_17645.
* O-Acetyl-L-homoserine => L-Homocysteine. O-Acetyl-L-homoserine + Thiosulfate + Thioredoxin + H+ <=> L-Homocysteine + Sulfite + Thioredoxin disulfide + Acetate (R02026). Catalysed by O-acetylhomoserine (thiol)-lyase: KJS93_17645.
* 2-Oxobutanoate <=> (S)-2-Aminobutanoate. (S)-2-Aminobutanoate + 2-Oxoglutarate <=> 2-Oxobutanoate + L-Glutamate (R10991, EC 2.6.1.42). Catalysed by branched-chain amino acid aminotransferase: KJS93_09465, KJS93_10500, KJS93_01565.
* O-Succinyl-L-homoserine => L-Homocysteine. O-Succinyl-L-homoserine + Hydrogen sulfide <=> L-Homocysteine + Succinate (R01288, EC 2.5.1.-). Catalysed by O-succinylhomoserine sulfhydrylase: KJS93_00765.
* L-Cysteine <=> Pyruvate. L-Cysteine + H2O <=> Hydrogen sulfide + Pyruvate + Ammonia (R00782, EC 4.4.1.13). Catalysed by cysteine-S-conjugate beta-lyase: KJS93_17345, KJS93_00480.
* 3-Sulfino-L-alanine => 3-Sulfinylpyruvate. 3-Sulfino-L-alanine + 2-Oxoglutarate <=> 3-Sulfinylpyruvate + L-Glutamate (R02619, EC 2.6.1.1). Catalysed by aspartate aminotransferase: KJS93_09000, KJS93_17545, KJS93_01885.
* L-Cysteine <=> Mercaptopyruvate. L-Cysteine + 2-Oxoglutarate <=> Mercaptopyruvate + Glutamate (R00896, EC 2.6.1.1). Catalysed by aspartate aminotransferase: KJS93_09000, KJS93_17545, KJS93_01885.
* L-Cysteate <=> 3-Sulfopyruvate. L-Cysteate + 2-Oxoglutarate <=> 3-Sulfopyruvate + L-Glutamate (R02433, EC 2.6.1.1). Catalysed by aspartate aminotransferase: KJS93_09000, KJS93_17545, KJS93_01885.
* L-Cysteine <=> D-Cysteine (R00903, EC 5.1.1.10). Catalysed by amino-acid racemase: KJS93_17975.
* L-Cystine => Thiocysteine. L-Cystine + H2O <=> Pyruvate + Ammonia + Thiocysteine (R02408, EC 4.4.1.13). Catalysed by cysteine-S-conjugate beta-lyase: KJS93_17345, KJS93_00480.
* L-Serine => Dehydroalanine. L-Serine <=> Dehydroalanine + H2O (R00590, EC 4.3.1.17). Catalysed by L-serine dehydratase: KJS93_08850, KJS93_01870.
* O-Phospho-L-serine <=> 3-Phosphonooxypyruvate. O-Phospho-L-serine + 2-Oxoglutarate <=> 3-Phosphonooxypyruvate + L-Glutamate (R04173, EC 2.6.1.52). Catalysed by phosphoserine aminotransferase: serC (KJS93_14395).
* 3-Phosphonooxypyruvate <=> 3-Phospho-D-glycerate. 3-Phospho-D-glycerate + NAD+ <=> 3-Phosphonooxypyruvate + NADH + H+ (R01513, EC 1.1.1.95). Catalysed by D-3-phosphoglycerate dehydrogenase / 2-oxoglutarate reductase: KJS93_20755, serA (KJS93_06490).
* O-Phospho-L-serine => L-Cysteine. O-Phospho-L-serine + Hydrogen sulfide <=> L-Cysteine + Orthophosphate (R07274, EC 2.5.1.47). Catalysed by cysteine synthase: cysK.
* 1-Aminocyclopropane-1-carboxylate => 2-Oxobutanoate. 1-Aminocyclopropane-1-carboxylate + H2O <=> 2-Oxobutanoate + Ammonia (R00997, EC 3.5.99.7). Catalysed by 1-aminocyclopropane-1-carboxylate deaminase: KJS93_04970.
* O-Acetyl-L-serine => S-Sulfo-L-cysteine. O-Acetyl-L-serine + Thiosulfate <=> S-Sulfo-L-cysteine + Acetate (R03132, EC 2.5.1.144). Catalysed by S-sulfo-L-cysteine synthase (O-acetyl-L-serine-dependent): cysM (KJS93_05265).
* L-Methionine S-oxide => L-Methionine. L-Methionine + Thioredoxin disulfide + H2O <=> L-Methionine S-oxide + Thioredoxin (R02025, EC 1.8.4.14). Catalysed by L-methionine (R)-S-oxide reductase: KJS93_02030.
* (2R)-3-Sulfolactate <=> 3-Sulfopyruvate. (2R)-3-Sulfolactate + NAD+ <=> 3-Sulfopyruvate + NADH + H+ (R07136, EC 1.1.1.37). Catalysed by malate dehydrogenase: mdh (KJS93_01960).

Name of this pathway: Cysteine and methionine metabolism - Flavihumibacter fluvii
KEGG pathway flc00270
Class: Metabolism > Amino acid metabolism

Cysteine and methionine are sulfur-containing amino acids. Cysteine is synthesized from serine through different pathways in different organism groups. In bacteria and plants, cysteine is converted from serine (via acetylserine) by transfer of hydrogen sulfide. In animals, methionine-derived homocysteine is used as sulfur source and its condensation product with serine (cystathionine) is converted to cysteine. Cysteine is metabolized to pyruvate in multiple routes. Methionine is an essential amino acid, which animals cannot synthesize. In bacteria and plants, methionine is synthesized from aspartate. S-Adenosylmethionine (SAM), synthesized from methionine and ATP, is a methyl group donor in many important transfer reactions including DNA methylation for regulation of gene expression. SAM may also be used to regenerate methionine in the methionine salvage pathway.

Modules complete in this genome:
* Cysteine biosynthesis, serine => cysteine (M00021)
* Methionine degradation (M00035)
